Pyruvate fermentation to lactate in Celeribacter baekdonensis B30

Class: Fermentation. Proteins placed by automatic annotation (unreviewed entries).

Sub-pathway: (S)-lactate from pyruvate
Step 1 of 1: L-lactate dehydrogenase (EC 1.1.1.27). Genes: ldh (B30_04092, K2ISK4)
  (S)-lactate + NAD(+) = pyruvate + NADH + H(+) [RHEA:23444]
